Organism: Lupinus angustifolius

Inferred computationally, by protein orthology, from the curated rice pathway; names of forms and residue numbers follow that pathway's proteins.

Steps in order:

Step 1: epsilon-ring hydroxylase
Inputs: epsilon-carotene + O2 + hydrogen donor
Outputs: epsilon,epsilon-carotene-3-diol + H2O + hydrogen acceptor
Location: cytosol
Enzyme or catalyst: LOC109360988
Leads to: step 2

Step 2: epsilon-ring hydroxylase
Inputs: epsilon,epsilon-carotene-3-diol + O2 + hydrogen donor
Outputs: lactucaxanthin + H2O + hydrogen acceptor
Location: cytosol
Enzyme or catalyst: LOC109360988

Genes (1): LOC109360988

Name of the pathway: Lactucaxanthin biosynthesis
Plant Reactome R-LAN-1119492; GO: xanthophyll biosynthetic process (GO:0016123)

Parent pathway: Secondary metabolism